Chorismate biosynthesis in Lacticaseibacillus paracasei ATCC 334

Class: Metabolic intermediate biosynthesis. Proteins placed by automatic annotation (unreviewed entries).

Sub-pathway: chorismate from D-erythrose 4-phosphate and phosphoenolpyruvate
Step 4 of 7: shikimate dehydrogenase (NADP(+)) (EC 1.1.1.25); quinate/shikimate dehydrogenase [NAD(P)(+)] (EC 1.1.1.282); quinate/shikimate dehydrogenase (NAD(+)) (EC 1.1.1.24). Genes: aroE (LSEI_0478, Q03BU3), aroE (LSEI_0476, Q03BU5)
  shikimate + NADP(+) = 3-dehydroshikimate + NADPH + H(+) [RHEA:17737]
  shikimate + NAD(+) = 3-dehydroshikimate + NADH + H(+) [RHEA:17741]
  L-quinate + NAD(+) = 3-dehydroquinate + NADH + H(+) [RHEA:22364]
